# Exopolysaccharide biosynthesis - Chryseobacterium capnotolerans
KEGG pathway ccao00543
Organism: Chryseobacterium capnotolerans (Prokaryotes > Bacteria > Bacteroidota > Chryseobacterium)
Projected from a reference pathway through KEGG orthologs, so not all of it need apply to this organism.
Class: Metabolism > Glycan biosynthesis and metabolism

Extracellular polysaccharides or exopolysaccharides (EPS) are diverse macromolecules synthesized by microorganisms and secreted into the surrounding environment. Major parts of biofilms for bacterial communities are formed by exopolysaccharides, such as colonic acid, alginate, Psl polysaccharide, poly-N-acetyl-glucosamine and vibrio polysaccharide. Other examples of EPSs include amylovoran and stewartan in plant-pathogenic bacteria, as well as industrially used xanthan.

## Genes
H5J24_09485: undecaprenyl/decaprenyl-phosphate alpha-N-acetylglucosaminyl 1-phosphate transferase [K02851; EC 2.7.8.33, 2.7.8.35]
H5J24_24630: undecaprenyl/decaprenyl-phosphate alpha-N-acetylglucosaminyl 1-phosphate transferase [K02851; EC 2.7.8.33, 2.7.8.35]
H5J24_20920: MBOAT family protein [K19294]
H5J24_09645: serine acetyltransferase [K00640; EC 2.3.1.30]
H5J24_20975: serine acetyltransferase [K00640; EC 2.3.1.30]
